Organism: Pseudoatta argentina. Proteins placed by automatic annotation (unreviewed entries).

Other members. Genes: Coq9 (G6Z78_0012039, A0A836JPB9)

Pathway: ubiquinone biosynthesis (cofactor biosynthesis) in Pseudoatta argentina.
